Chloroalkane and chloroalkene degradation - Nitrosopumilus adriaticus
KEGG pathway nin00625
Organism: Nitrosopumilus adriaticus (Prokaryotes > Archaea > Nitrososphaerota > Nitrosopumilus)
Projected from a reference pathway through KEGG orthologs, so not all of it need apply to this organism.
Class: Metabolism > Xenobiotics biodegradation and metabolism

## Reactions
- trans-3-Chloro-2-propene-1-ol => trans-3-Chloroallyl aldehyde. trans-3-Chloro-2-propene-1-ol + NAD+ <=> trans-3-Chloroallyl aldehyde + NADH + H+ (R05233, EC 1.1.1.1). Catalysed by alcohol dehydrogenase, propanol-preferring: NADRNF5_0733, adh (NADRNF5_1662).
- cis-3-Chloro-2-propene-1-ol => cis-3-Chloroallyl aldehyde. cis-3-Chloro-2-propene-1-ol + NAD+ <=> cis-3-Chloroallyl aldehyde + NADH + H+ (R05234, EC 1.1.1.1). Catalysed by alcohol dehydrogenase, propanol-preferring: NADRNF5_0733, adh.
